Organism: Methylomicrobium album BG8. Proteins placed by automatic annotation (unreviewed entries).

Member: apolipoprotein N-acyltransferase (EC 2.3.1.269). Genes: lnt (Metal_0869, H8GFU2), lnt (Metal_2394, H8GHG5)
  N-terminal S-1,2-diacyl-sn-glyceryl-L-cysteinyl-[lipoprotein] + a glycerophospholipid = N-acyl-S-1,2-diacyl-sn-glyceryl-L-cysteinyl-[lipoprotein] + a 2-acyl-sn-glycero-3-phospholipid + H(+) [RHEA:48228]

Pathway: lipoprotein biosynthesis (N-acyl transfer) (protein modification) in Methylomicrobium album BG8.
